MapMan bin: Cell cycle organisation > mitosis and meiosis > sister chromatid separation > cohesin loading > adherin-recruiting kinase (CDC7)
Species: Lupinus albus
Database: MapMan bin assignment (PLAZA 5.0)
Identifier: 13.3.4.2.2
Parent bin: Cell cycle organisation > mitosis and meiosis > sister chromatid separation > cohesin loading

Genes assigned to this bin (1):
- Lalb_Chr12g0210541
